Valine, leucine, and isoleucine metabolism in Salinarimonas rosea DSM 21201
Subsystem of EMBL GEMs Salinarimonas rosea DSM 21201, a genome-scale metabolic model of Salinarimonas rosea DSM 21201. It holds 20 reactions and 26 genes.
The model file names no subsystems; reactions are grouped by the subsystem or pathway that their identifiers have in BiGG, VMH, KEGG or MetaCyc, so a group may be only a fragment of its pathway.

1. 3-hydroxyisobutyryl-CoA hydrolase (3HBCOAHL), EC 3.1.2.4
   H2O + (S)-3-Hydroxyisobutyryl-CoA => Coenzyme A + H+ + 3-Hydroxy-2-methylpropanoate  (cytosol)
   Genes: WP_029029804.1

2. 3-hydroxyisobutyrate dehydrogenase (HIBDkt), EC 1.1.1.35
   Nicotinamide adenine dinucleotide + 3-Hydroxy-2-methylpropanoate => H+ + Nicotinamide adenine dinucleotide - reduced + (S)-Methylmalonate semialdehyde  (cytosol)
   Genes: WP_029030237.1

3. Acetolactate synthase (ACLS), EC 2.2.1.6
   H+ + 2 Pyruvate => (S)-2-Acetolactate + CO2  (cytosol)
   Genes: WP_029029669.1 and WP_029029671.1

4. Ketol-acid reductoisomerase (2,3-dihydroxy-3-methylbutanoate) (KARA1), EC 1.1.1.86
   (R)-2,3-Dihydroxy-3-methylbutanoate + Nicotinamide adenine dinucleotide phosphate <=> (S)-2-Acetolactate + H+ + Nicotinamide adenine dinucleotide phosphate - reduced  (cytosol)
   Genes: WP_029031878.1

5. Acyl CoA dehydrogenase  isobutyryl CoA (ACOADH2), EC 1.3.99.2
   O2 + 2 Isobutyryl-CoA => 2 H2O + 2 2-Methylprop-2-enoyl-CoA  (cytosol)
   Genes: WP_029032546.1

6. Dihydroxy-acid dehydratase (2,3-dihydroxy-3-methylbutanoate) (DHAD1), EC 4.2.1.9
   (R)-2,3-Dihydroxy-3-methylbutanoate => 3-Methyl-2-oxobutanoate + H2O  (cytosol)
   Genes: WP_029029620.1 or WP_029029640.1 or WP_029030916.1 or WP_029032808.1

7. 2-isopropylmalate synthase (IPPS), EC 2.3.3.13
   3-Methyl-2-oxobutanoate + Acetyl-CoA + H2O => 3-Carboxy-3-hydroxy-4-methylpentanoate + Coenzyme A + H+  (cytosol)
   Genes: WP_029030543.1 or WP_029031886.1 or WP_052341445.1

8. 2-isopropylmalate hydratase (IPPMIb), EC 4.2.1.33
   2-Isopropylmaleate + H2O <=> 3-Carboxy-3-hydroxy-4-methylpentanoate  (cytosol)
   Genes: WP_029031625.1 or (WP_029031095.1 and WP_029031096.1) or (WP_029031095.1 and WP_029031625.1) or (WP_029031625.1 and WP_029032240.1)

9. Valine dehydrogenase (VALDHr), EC 1.4.1.23, 1.4.1.9
   H2O + Nicotinamide adenine dinucleotide + L-Valine <=> 3-Methyl-2-oxobutanoate + H+ + Nicotinamide adenine dinucleotide - reduced + Ammonium  (cytosol)
   Genes: WP_084327547.1

10. Valine transaminase (VALTA), EC 2.6.1.6
   2-Oxoglutarate + L-Valine <=> 3-Methyl-2-oxobutanoate + L-Glutamate  (cytosol)
   Genes: WP_029029234.1 or WP_043540208.1

11. Isoleucine transaminase (ILETA), EC 2.6.1.42
   2-Oxoglutarate + L-Isoleucine <=> (S)-3-Methyl-2-oxopentanoate + L-Glutamate  (cytosol)
   Genes: WP_029029234.1 or WP_043540208.1

12. Leucine transaminase (irreversible) (LEUTAi), EC 2.6.1.67
   4-Methyl-2-oxopentanoate + L-Glutamate => 2-Oxoglutarate + L-Leucine  (cytosol)
   Genes: WP_029029234.1 or WP_043540208.1

13. L leucine dehydrogenase (LLEUDr), EC 1.4.1.9
   H2O + L-Leucine + Nicotinamide adenine dinucleotide <=> 4-Methyl-2-oxopentanoate + H+ + Nicotinamide adenine dinucleotide - reduced + Ammonium  (cytosol)
   Genes: WP_084327547.1

14. 3-isopropylmalate dehydrogenase (IPMD), EC 1.1.1.85
   3-Carboxy-2-hydroxy-4-methylpentanoate + Nicotinamide adenine dinucleotide => 3-Carboxy-4-methyl-2-oxopentanoate + H+ + Nicotinamide adenine dinucleotide - reduced  (cytosol)
   Genes: WP_029032458.1

15. 2-Oxo-4-methyl-3-carboxypentanoate decarboxylation (OMCDC), EC 1.1.1.85
   3-Carboxy-4-methyl-2-oxopentanoate + H+ => 4-Methyl-2-oxopentanoate + CO2  (cytosol)
   Genes: none (spontaneous)

16. 3-isopropylmalate dehydratase (IPPMIa), EC 4.2.1.33
   3-Carboxy-2-hydroxy-4-methylpentanoate <=> 2-Isopropylmaleate + H2O  (cytosol)
   Genes: WP_029031625.1 or (WP_029031095.1 and WP_029031096.1) or (WP_029031095.1 and WP_029031625.1) or (WP_029031625.1 and WP_029032240.1)

17. L-threonine deaminase (THRD_L), EC 4.3.1.19
   L-Threonine => 2-Oxobutanoate + Ammonium  (cytosol)
   Genes: WP_029029887.1 or WP_029030351.1 or WP_029031268.1 or WP_043539572.1 or WP_043540249.1

18. 2-aceto-2-hydroxybutanoate synthase (ACHBS), EC 2.2.1.6
   2-Oxobutanoate + H+ + Pyruvate => (S)-2-Aceto-2-hydroxybutanoate + CO2  (cytosol)
   Genes: WP_029029669.1 and WP_029029671.1

19. Ketol-acid reductoisomerase (2-Acetolactate) (KARA2), EC 1.1.1.86
   (S)-2-Aceto-2-hydroxybutanoate + H+ + Nicotinamide adenine dinucleotide phosphate - reduced <=> (R)-2,3-Dihydroxy-3-methylpentanoate + Nicotinamide adenine dinucleotide phosphate  (cytosol)
   Genes: WP_029031878.1

20. Dihydroxy-acid dehydratase (2,3-dihydroxy-3-methylpentanoate) (DHAD2), EC 4.2.1.9
   (R)-2,3-Dihydroxy-3-methylpentanoate => (S)-3-Methyl-2-oxopentanoate + H2O  (cytosol)
   Genes: WP_029029620.1 or WP_029029640.1 or WP_029030916.1 or WP_029032808.1